A KEGG organism pathway
Organism: Lacticaseibacillus zeae (Prokaryotes > Bacteria > Bacilli > Lacticaseibacillus)
Projected from a reference pathway through KEGG orthologs, so not all of it need apply to this organism.

Genes
* recJ (KG087_07405): single-stranded-DNA-specific exonuclease RecJ [K07462; EC 3.1.-.-]
* ssb (KG087_00025): single-stranded DNA-binding protein [K03111]
* ssb (KG087_00035): single-stranded DNA-binding protein [K03111]
* recF (KG087_14560): DNA replication/repair protein RecF [K03629]
* recO (KG087_07240): DNA repair protein RecO [K03584]
* recR (KG087_10575): recombination mediator RecR [K06187]
* recA (KG087_04355): recombinase RecA [K03553]
* recA (KG087_13170): recombinase RecA [K03553]
* polA (KG087_08165): DNA polymerase I [K02335; EC 2.7.7.7]
* ruvA (KG087_03590): Holliday junction branch migration protein RuvA [K03550]
* ruvB (KG087_03595): Holliday junction branch migration DNA helicase RuvB [K03551; EC 5.6.2.4]
* recG (KG087_07690): ATP-dependent DNA helicase RecG [K03655; EC 5.6.2.4]
* KG087_06255: ATP-dependent RecD-like DNA helicase [K03581; EC 3.1.11.5]
* KG087_09705: AAA family ATPase [K03581; EC 3.1.11.5]
* dnaE (KG087_06545): DNA polymerase III subunit alpha [K02337; EC 2.7.7.7]
* KG087_07500: PolC-type DNA polymerase III [K03763; EC 2.7.7.7]
* dnaN (KG087_14550): DNA polymerase III subunit beta [K02338; EC 2.7.7.7]
* dnaX (KG087_10585): DNA polymerase III subunit gamma/tau [K02343; EC 2.7.7.7]
* holA (KG087_06375): DNA polymerase III subunit delta [K02340; EC 2.7.7.7]
* holB (KG087_10555): DNA polymerase III subunit delta' [K02341; EC 2.7.7.7]
* KG087_04705: exonuclease [K02342; EC 2.7.7.7]
* priA (KG087_07745): primosomal protein N' [K04066; EC 5.6.2.4]

Name of this pathway: Homologous recombination - Lacticaseibacillus zeae
KEGG pathway lze03440
Class: Genetic Information Processing > Replication and repair
